# Phosphotransferase system (PTS) - Leptotrichia alba
KEGG pathway lala02060
Organism: Leptotrichia alba (Prokaryotes > Bacteria > Fusobacteriota > Leptotrichia)
Projected from a reference pathway through KEGG orthologs, so not all of it need apply to this organism.
Only part of this genome's gene assignments is listed here.
Class: Environmental Information Processing > Membrane transport

Interactions and regulation (reference wiring, genes placed by orthology)
- Key: -> activation, -| inhibition, => induced expression, =| repressed expression, --- binding, -+- dissociation, ..> indirect effect, -/- lost interaction, ... state change.
- D-Mannose is linked to the complex of manZ/AB8B28_00545 [manZ] + AB8B28_11865 [manY] (relation type not given)
- The complex of manZ/AB8B28_00545 [manZ] + AB8B28_11865 [manY] is linked to D-Mannose 6-phosphate (relation type not given)
- pfkB is linked to beta-D-Fructose 1,6-bisphosphate (relation type not given)
- Lactose is linked to the complex of AB8B28_03180 [lacE] + lacF (relation type not given)
- The complex of AB8B28_03180 [lacE] + lacF is linked to Lactose 6'-phosphate (relation type not given)

Genes
- pfkB (AB8B28_03275): 1-phosphofructokinase [K00882; EC 2.7.1.56]
- AB8B28_04775: alpha-glucoside-specific PTS transporter subunit IIBC [K02750; EC 2.7.1.208, 2.7.1.-]
- lacF (AB8B28_03185): lactose PTS system EIIA component [K02786; EC 2.7.1.207]
- AB8B28_03180: lactose-specific PTS transporter subunit EIIC [K02788; EC 2.7.1.207]
- AB8B28_11865: PTS mannose/fructose/sorbose transporter subunit IIC [K02795]
- AB8B28_00545: PTS system mannose/fructose/sorbose family transporter subunit IID [K02796]
- manZ (AB8B28_11860): PTS mannose transporter subunit IID [K02796]
- ptsP (AB8B28_08175): phosphoenolpyruvate-protein phosphotransferase (PTS system enzyme I) [K08483; EC 2.7.3.9]
